# Oxidative phosphorylation - Phyllobacterium pellucidum
KEGG pathway pped00190
Organism: Phyllobacterium pellucidum (Prokaryotes > Bacteria > Alphaproteobacteria > Phyllobacterium)
The steps and any description are KEGG's general ones. This genome's genes are matched to them by orthology.
Only part of this genome's gene assignments is listed here.
Class: Metabolism > Energy metabolism

[Reactions]
  Succinate + Quinone => Fumarate + Hydroquinone. Quinone + Succinate <=> Hydroquinone + Fumarate (R02164, EC 1.3.5.1). Catalysed by succinate dehydrogenase flavoprotein subunit: sdhA (LLE51_002150); succinate dehydrogenase iron-sulfur subunit: LLE51_002145; succinate dehydrogenase membrane anchor subunit: sdhD (LLE51_002155).
  Ubiquinone + NADH + H+ => Ubiquinol + NAD+. Ubiquinone + NADH + H+ + 4 H+ <=> Ubiquinol + NAD+ + 4 H+ (R11945, EC 7.1.1.2). Catalysed by NADH-quinone oxidoreductase subunit A: LLE51_009690; NADH-quinone oxidoreductase subunit F: nuoF (LLE51_009715); NADH-quinone oxidoreductase subunit G: nuoG (LLE51_009725); NADH-quinone oxidoreductase subunit H: nuoH (LLE51_009730); NADH-quinone oxidoreductase subunit I: nuoI (LLE51_009735); NADH-quinone oxidoreductase subunit K: nuoK (LLE51_009745); NADH-quinone oxidoreductase subunit L: nuoL (LLE51_009750); NADH-quinone oxidoreductase subunit M: LLE51_009755; NADH-quinone oxidoreductase subunit N: nuoN (LLE51_009760).

[Other genes on the map]
  petA (LLE51_015680): ubiquinol-cytochrome c reductase iron-sulfur subunit [K00411; EC 7.1.1.8]
  ppa (LLE51_002000): inorganic pyrophosphatase [K01507; EC 3.6.1.1]
  LLE51_007055: F0F1 ATP synthase subunit A [K02108]
  atpA (LLE51_001765): F-type H+/Na+-transporting ATPase subunit alpha [K02111; EC 7.1.2.2, 7.2.2.1]
  atpD (LLE51_001755): F-type H+/Na+-transporting ATPase subunit beta [K02112; EC 7.1.2.2, 7.2.2.1]
  LLE51_001760: F0F1 ATP synthase subunit gamma [K02115]
  LLE51_007305: cytochrome c oxidase assembly protein [K02258]
  ctaD (LLE51_007290): cytochrome c oxidase subunit I [K02274; EC 7.1.1.9]
  coxB (LLE51_007285): cytochrome c oxidase subunit II [K02275; EC 7.1.1.9]
  ppk2 (LLE51_005645): polyphosphate kinase [K22468; EC 2.7.4.34]
  ppk2 (LLE51_009430): polyphosphate kinase [K22468; EC 2.7.4.34]

[Modules complete in this genome]
  NADH:quinone oxidoreductase, prokaryotes (M00144)
  Succinate dehydrogenase, prokaryotes (M00149)
  Cytochrome bc1 complex respiratory unit (M00151)
  Cytochrome c oxidase, prokaryotes (M00155)
  F-type ATPase, prokaryotes and chloroplasts (M00157)
